# RNA processing > RNA surveillance > mRNA deadenylation-dependent decay > mRNA deadenylation > CCR4-NOT complex > component NOT2

Organism: Tarenaya hassleriana
Source: MapMan bin assignment (PLAZA 5.0)

Genes assigned to this bin (3):
- THA.LOC104810794
- THA.LOC104826337
- THA.LOC104800634

Identifier: 16.4.2.1.2.4
Parent bin: RNA processing > RNA surveillance > mRNA deadenylation-dependent decay > mRNA deadenylation > CCR4-NOT complex
